One subsystem of EMBL GEMs Mucilaginibacter pedocola TBZ30, a genome-scale metabolic model of Mucilaginibacter pedocola TBZ30: 6 reactions and 6 genes.
The model file names no subsystems; reactions are grouped by the subsystem or pathway that their identifiers have in BiGG, VMH, KEGG or MetaCyc, so a group may be only a fragment of its pathway.

reaction | equation | compartment | EC | gene rule | PMID
Acetaldehyde dehydrogenase (acetylating) | Acetaldehyde + CoA + NAD+ ⇌ Acetyl-CoA + H+ + NADH | cytosol | 1.2.1.10 | WP_078348204.1 | -
Acetyl-CoA synthetase | Acetate + ATP + CoA → Acetyl-CoA + AMP + Diphosphate | cytosol | 6.2.1.1 | WP_078348013.1 | -
(S)-Malate:(acceptor) oxidoreductase | FAD + L-Malate → FADH2 + Oxaloacetate | cytosol | 1.1.5.4 | WP_078346476.1 | -
D-lactate dehydrogenase | D-Lactate + NAD+ ⇌ H+ + NADH + Pyruvate | cytosol | 1.1.1.28 | WP_078349441.1 | -
Pyruvate flavodoxin oxidoreductase | CoA + H+ + Pyruvate + Flavodoxin (oxidized) - obsolete → Acetyl-CoA + CO2 + Flavodoxin (reduced) - obsolete | cytosol | 1.2.7.-, 1.2.7.1 | WP_078346205.1 and WP_078349373.1 | -
Pyruvate Oxidase (2) | H+ + H2O + 1.5 O2 + Phosphate + Pyruvate → Acetyl phosphate + CO2 + 2 Hydrogen peroxide | cytosol | - | - | -

Subsystem: Pyruvate metabolism